One subsystem of Gut microbiome atlas model msp_0456, a genome-scale metabolic model of unclassified Gemmiger (metagenomic species pangenome msp_0456): 6 reactions.
The model file names no subsystems; reactions are grouped by the subsystem or pathway that their identifiers have in BiGG, VMH, KEGG or MetaCyc, so a group may be only a fragment of its pathway.

- H2O + Selenomethionine <-> NH3 + 2-Oxobutyrate + Methaneselenol in the cytosol. Selenomethionine methanethiol-lyase (deaminating) (EC 4.4.1.11), no gene assigned.
- Selenocysteine + O-Succinylhomoserine <-> Succinate + H+ + Selenocystathionine in the cytosol. O-Succinyl-L-homoserine succinate-lyase (adding cysteine) (EC 2.5.1.48), no gene assigned.
- H2O + Selenocystathionine -> NH3 + Pyruvate + Selenohomocysteine in the cytosol. Selenocystathionine L-homocysteine-lyase (deaminating) (EC 4.4.1.8), no gene assigned.
- Selenocysteine + O-Phosphorylhomoserine <-> Phosphate + H+ + Selenocystathionine in the cytosol. O-Phosphorylhomoserine succinate-lyase (adding cysteine) (EC 2.5.1.48), no gene assigned.
- 3 NADPH + 3 H+ + Selenite -> 3 H2O + 3 NADP + Selenide in the cytosol. Hydrogen selenide:NADP+ oxidoreductase (EC 1.8.1.-), no gene assigned.
- H2O + ATP + Selenide <-> Phosphate + AMP + 2 H+ + Selenophosphate in the cytosol. ATP:selenide, water phosphotransferase (EC 2.7.9.3), no gene assigned.

Subsystem: Selenocompound metabolism